A KEGG organism pathway
Organism: Pseudomonas brassicacearum subsp. brassicacearum NFM421 (Prokaryotes > Bacteria > other Gammaproteobacteria > Pseudomonas)
Projected from a reference pathway through KEGG orthologs, so not all of it need apply to this organism.

## Reaction sequence 1 (genes listed for only part of it)
1. Tetrahydrofolate <=> 5,10-Methylenetetrahydrofolate. 5,10-Methylenetetrahydrofolate + Glycine + H2O <=> Tetrahydrofolate + L-Serine (R00945, EC 2.1.2.1). Catalysed by glycine hydroxymethyltransferase: PSEBR_a4691, PSEBR_a5215, PSEBR_a3880, PSEBR_a4879.
2. 5,10-Methylenetetrahydrofolate <=> 5,10-Methenyltetrahydrofolate. 5,10-Methylenetetrahydrofolate + NADP+ <=> 5,10-Methenyltetrahydrofolate + NADPH (R01220, EC 1.5.1.5). Catalysed by methylenetetrahydrofolate dehydrogenase (NADP+) / methenyltetrahydrofolate cyclohydrolase: PSEBR_a1812, PSEBR_a2209, PSEBR_a2217.
3. 5,10-Methenyltetrahydrofolate <=> 10-Formyltetrahydrofolate. 5,10-Methenyltetrahydrofolate + H2O <=> 10-Formyltetrahydrofolate + H+ (R01655, EC 3.5.4.9). Catalysed by methylenetetrahydrofolate dehydrogenase (NADP+) / methenyltetrahydrofolate cyclohydrolase: PSEBR_a1812, PSEBR_a2209, PSEBR_a2217.
4. 10-Formyltetrahydrofolate <=> Tetrahydrofolate. Reaction R00943. No gene is listed for this step.

## Further reactions
  5-Methyltetrahydrofolate <=> Tetrahydrofolate. 5-Methyltetrahydrofolate + L-Homocysteine <=> Tetrahydrofolate + L-Methionine (R00946, EC 2.1.1.13). Catalysed by 5-methyltetrahydrofolate--homocysteine methyltransferase: PSEBR_a1946.
  Tetrahydrofolate <=> 5,10-Methylenetetrahydrofolate. [Protein]-S8-aminomethyldihydrolipoyllysine + Tetrahydrofolate <=> Dihydrolipoylprotein + 5,10-Methylenetetrahydrofolate + Ammonia (R04125, EC 2.1.2.10). Catalysed by glycine cleavage system T protein (aminomethyltransferase): PSEBR_a2219, PSEBR_a2222, PSEBR_a4422, PSEBR_a5427.
  5,10-Methylenetetrahydrofolate <=> Dihydrofolate. dUMP + 5,10-Methylenetetrahydrofolate <=> Dihydrofolate + dTMP (R02101, EC 2.1.1.45). Catalysed by thymidylate synthase: PSEBR_a242.
  Dihydrofolate <=> Tetrahydrofolate. Tetrahydrofolate + NAD+ <=> Dihydrofolate + NADH + H+ (R00936, EC 1.5.1.3). Catalysed by dihydrofolate reductase: PSEBR_a5358; dihydromonapterin reductase / dihydrofolate reductase: PSEBR_a4711.
  Dihydrofolate <=> Tetrahydrofolate. Tetrahydrofolate + NADP+ <=> Dihydrofolate + NADPH + H+ (R00939, EC 1.5.1.3). Catalysed by dihydrofolate reductase: PSEBR_a5358; dihydromonapterin reductase / dihydrofolate reductase: PSEBR_a4711.
  5,10-Methylenetetrahydrofolate => 5-Methyltetrahydrofolate. 5-Methyltetrahydrofolate + NAD+ <=> 5,10-Methylenetetrahydrofolate + NADH + H+ (R07168, EC 1.5.1.54). Catalysed by methylenetetrahydrofolate reductase (NADH): PSEBR_a5284.
  5,10-Methenyltetrahydrofolate => Folinic acid. Folinic acid <=> 5,10-Methenyltetrahydrofolate + H2O (R02300, EC 2.1.2.10). Catalysed by glycine cleavage system T protein (aminomethyltransferase): PSEBR_a2219, PSEBR_a2222, PSEBR_a4422, PSEBR_a5427.
  Folinic acid => 5,10-Methenyltetrahydrofolate. ATP + Folinic acid + H+ <=> ADP + Orthophosphate + 5,10-Methenyltetrahydrofolate (R02301, EC 6.3.3.2). Catalysed by 5-formyltetrahydrofolate cyclo-ligase: PSEBR_a5436.
  5,10-Methenyltetrahydrofolate => Tetrahydrofolate. 5'-Phosphoribosylglycinamide + 5,10-Methenyltetrahydrofolate + H2O <=> 5'-Phosphoribosyl-N-formylglycinamide + Tetrahydrofolate (R04326, EC 2.1.2.2). Catalysed by phosphoribosylglycinamide formyltransferase 1: PSEBR_a4254.
  10-Formyltetrahydrofolate => Tetrahydrofolate. 10-Formyltetrahydrofolate + H2O <=> Formate + Tetrahydrofolate (R00944, EC 3.5.1.10). Catalysed by formyltetrahydrofolate deformylase: PSEBR_a2210, PSEBR_a2221, PSEBR_a5210, PSEBR_a4466.
  10-Formyltetrahydrofolate => Tetrahydrofolate. L-Methionyl-tRNA + 10-Formyltetrahydrofolate <=> Tetrahydrofolate + N-Formylmethionyl-tRNA (R03940, EC 2.1.2.9). Catalysed by methionyl-tRNA formyltransferase: PSEBR_a75.
  10-Formyltetrahydrofolate <=> Tetrahydrofolate. 10-Formyltetrahydrofolate + 5'-Phosphoribosylglycinamide <=> Tetrahydrofolate + 5'-Phosphoribosyl-N-formylglycinamide (R04325, EC 2.1.2.2). Catalysed by phosphoribosylglycinamide formyltransferase 1: PSEBR_a4254.
  10-Formyltetrahydrofolate <=> Tetrahydrofolate. 10-Formyltetrahydrofolate + 1-(5'-Phosphoribosyl)-5-amino-4-imidazolecarboxamide <=> Tetrahydrofolate + 1-(5'-Phosphoribosyl)-5-formamido-4-imidazolecarboxamide (R04560, EC 2.1.2.3). Catalysed by phosphoribosylaminoimidazolecarboxamide formyltransferase / IMP cyclohydrolase: PSEBR_a627.
  Folate => Tetrahydrofolate. Tetrahydrofolate + 2 NAD+ <=> Folate + 2 NADH + 2 H+ (R00937, EC 1.5.1.3). Catalysed by dihydrofolate reductase: PSEBR_a5358.
  Folate => Tetrahydrofolate. Tetrahydrofolate + 2 NADP+ <=> Folate + 2 NADPH + 2 H+ (R00940, EC 1.5.1.3). Catalysed by dihydrofolate reductase: PSEBR_a5358.
  Folate <=> Dihydrofolate. Dihydrofolate + NAD+ <=> Folate + NADH + H+ (R02235, EC 1.5.1.3). Catalysed by dihydrofolate reductase: PSEBR_a5358.
  Folate <=> Dihydrofolate. Dihydrofolate + NADP+ <=> Folate + NADPH + H+ (R02236, EC 1.5.1.3). Catalysed by dihydrofolate reductase: PSEBR_a5358.

The pathway described above: One carbon pool by folate - Pseudomonas brassicacearum subsp. brassicacearum NFM421
KEGG pathway pba00670
Class: Metabolism > Metabolism of cofactors and vitamins

## Modules complete in this genome
  Tetrahydrofolate biosynthesis, GTP => THF (M00126)
  Betaine biosynthesis, choline => betaine (M00555)
  Glycine cleavage system (M00621)
